Organism: Lotus japonicus
Source: PlantRegMap (part 5 of 5)
Method: promoter scan with the factor's binding motif, no further support

Genes with the motif in their promoter, continued:
Lj0g3v0167209, Lj1g3v2282740, Lj1g3v1767770, Lj1g3v3329640, Lj4g3v2018260, Lj1g3v0178870, Lj5g3v0104720, Lj0g3v0206319, Lj5g3v1867760, Lj0g3v0084149, Lj5g3v2045470, Lj6g3v1052240, Lj0g3v0055049, Lj2g3v1623180, Lj0g3v0255969, Lj4g3v1153110, Lj1g3v0410200, Lj2g3v1199930, Lj2g3v1155670, Lj4g3v0462680, Lj0g3v0139449, Lj4g3v1273480, Lj0g3v0245279, Lj2g3v2135940, Lj0g3v0270639,
Lj1g3v4790660, Lj0g3v0012189, Lj5g3v0086220, Lj0g3v0219289, Lj0g3v0048429, Lj0g3v0278849, Lj0g3v0035289, Lj5g3v0626850, Lj6g3v1902440, Lj1g3v4692940, Lj2g3v2101930, Lj0g3v0110619, Lj3g3v1983460, Lj0g3v0043089, Lj3g3v3376260, Lj4g3v0742810, Lj3g3v1759410, Lj4g3v2603960, Lj3g3v1770890, Lj0g3v0168809, Lj5g3v0615310, Lj2g3v2002690, Lj0g3v0210509, Lj0g3v0106509, Lj4g3v2679640,
Lj1g3v3751700, Lj1g3v2215390, Lj0g3v0259599, Lj0g3v0267329, Lj2g3v1378790.2, Lj3g3v2994490, Lj0g3v0233299, Lj0g3v0100699, Lj2g3v0636170, Lj4g3v2133900, Lj3g3v1820660, Lj3g3v0821300, Lj1g3v1798820, Lj3g3v3006530, Lj0g3v0009849, Lj6g3v0366940, Lj1g3v2446040, Lj5g3v0615800, Lj1g3v1037350, Lj3g3v2054320, Lj4g3v1880630, Lj0g3v0111819, Lj0g3v0066939, Lj0g3v0204059, Lj4g3v2573880,
Lj5g3v1517770, Lj1g3v4830220, Lj4g3v1682040, Lj2g3v0798830, Lj0g3v0171609, Lj4g3v0938840, Lj0g3v0244069, Lj0g3v0063899, Lj5g3v1207750, Lj3g3v1061390, Lj4g3v0768420, Lj6g3v0433990, Lj2g3v1068710, Lj6g3v0927230, Lj1g3v0638710, Lj5g3v0507960, Lj1g3v3580440, Lj0g3v0245079, Lj0g3v0271869, Lj1g3v1076690, Lj0g3v0130989, Lj0g3v0172339, Lj1g3v1112820, Lj3g3v2574470, Lj5g3v0035410,
Lj4g3v3015070, Lj0g3v0113449, Lj3g3v1378290, Lj1g3v2035200, Lj2g3v1068360, Lj0g3v0248909, Lj4g3v1335590, Lj6g3v0392200, Lj5g3v1174320, Lj1g3v4156090, Lj1g3v2216440, Lj0g3v0044179, Lj2g3v3058630, Lj2g3v1196580, Lj0g3v0258529, Lj4g3v2139170, Lj1g3v2632960, Lj5g3v0308820, Lj4g3v3081710, Lj1g3v0450070, Lj3g3v0478090, Lj2g3v1415490, Lj2g3v1979670, Lj0g3v0165059, Lj1g3v0726960,
Lj1g3v3329310, Lj0g3v0066819, Lj2g3v0077670, Lj2g3v0740630, Lj1g3v0415320, Ljchlorog3v0000450, Lj6g3v2256780, Lj4g3v1090540, Lj0g3v0132509, Lj0g3v0088339, Lj2g3v0690140, Lj0g3v0111569, Lj0g3v0017279, Lj5g3v2045660, Lj3g3v3689990, Lj1g3v1300580, Lj0g3v0134339, Lj0g3v0112989, Lj6g3v1629720, Lj4g3v2820180, Lj3g3v2477690, Lj1g3v4819930, Lj4g3v3014310, Lj0g3v0246699, Lj5g3v2113470,
Lj1g3v1091260, Lj4g3v2604500, Lj0g3v0183789, Lj2g3v1277700, Lj1g3v0592070, Lj1g3v5021040, Lj3g3v3200870, Lj1g3v4081900, Lj2g3v1732320, Lj0g3v0274329, Lj6g3v1753030, Lj3g3v2780550, Lj4g3v3114880, Lj0g3v0241779, Lj0g3v0281009, Lj0g3v0075089, Lj5g3v2245920, Lj4g3v0472970, Lj1g3v1697880, Lj4g3v2118240, Lj0g3v0112789, Lj2g3v0632660, Lj1g3v4094980, Lj0g3v0083579, Lj0g3v0075609,
Lj0g3v0079839, Lj2g3v0690050, Lj0g3v0011999, Lj0g3v0231779, Lj4g3v2215110, Lj4g3v0450700, Lj2g3v1729070, Lj3g3v1133710, Lj2g3v0778460, Lj0g3v0288799, Lj1g3v4862960, Lj3g3v3069040, Lj4g3v0630970, Lj0g3v0022549, Lj1g3v3384770, Lj3g3v1983420, Lj0g3v0039519, Lj3g3v0461090, Lj6g3v1752970, Lj0g3v0137569, Lj5g3v1517800, Lj0g3v0021509, Lj1g3v2098290, Lj2g3v0934070, Lj5g3v0508070,
Lj2g3v2304820, Lj0g3v0225569, Lj2g3v0813060, Lj6g3v1588720, Lj0g3v0104549, Lj0g3v0279889, Lj4g3v1968810, Lj1g3v0112710, Lj0g3v0151799, Lj5g3v0308700, Lj0g3v0121589, Lj4g3v1843640, Lj0g3v0058929, Lj1g3v3904190, Lj0g3v0116619, Lj0g3v0240199, Lj0g3v0288499, Lj0g3v0033319, Lj2g3v1988890, Lj0g3v0159949, Lj1g3v4288780, Lj5g3v1096010, Lj0g3v0056279, Lj2g3v1670930, Lj1g3v0295840,
Lj6g3v1764550, Lj2g3v0918400, Lj0g3v0209189, Lj5g3v0035330, Lj4g3v1893150, Lj5g3v0998830, Lj4g3v1560470, Lj4g3v1983560, Lj2g3v1389310, Lj3g3v0462320, Lj3g3v0550840, Lj0g3v0167569, Lj1g3v3870640, Lj4g3v1073440, Lj3g3v3736620, Lj0g3v0171779, Lj1g3v0874190, Lj6g3v1874640, Lj0g3v0191359, Lj0g3v0272649, Lj1g3v3137670, Lj0g3v0257429, Lj4g3v0473230, Lj0g3v0092059, Lj0g3v0058499,
Lj0g3v0177519, Lj4g3v0149320, Lj1g3v3354080, Lj0g3v0073149, Lj0g3v0261609, Lj0g3v0190179, Lj0g3v0124149, Lj0g3v0255469, Lj0g3v0111849, Lj1g3v2808100, Lj0g3v0187079, Lj0g3v0266349, Lj1g3v3642120, Lj4g3v1399980, Lj5g3v2241180, Lj3g3v3188430, Lj6g3v0183680, Lj3g3v2282430, Lj3g3v2756160, Lj6g3v1382280, Lj1g3v1207800, Lj2g3v0914840, Lj1g3v4590740, Lj4g3v1140650, Lj1g3v0874180,
Lj3g3v0821290, Lj3g3v3261420, Lj0g3v0113309, Lj2g3v1349410, Lj4g3v0287310, Lj1g3v2125950, Lj3g3v0290350, Lj1g3v3592770, Lj5g3v1498270, Lj1g3v0841290, Lj0g3v0172569, Lj0g3v0230949, Lj3g3v1631690, Lj4g3v0120040, Lj0g3v0200349, Lj0g3v0163619, Lj0g3v0021219, Lj1g3v4107190, Lj1g3v2392260, Lj3g3v0323530, Lj5g3v0108280, Lj5g3v1529870, Lj2g3v0849010, Lj1g3v3598290, Lj1g3v1788020,
Lj0g3v0219049, Lj0g3v0088989, Lj0g3v0146739, Lj0g3v0226859, Lj4g3v2215510, Lj0g3v0246309, Lj5g3v2297890, Lj0g3v0050859, Lj3g3v1294380, Lj2g3v0856510, Lj1g3v2063280, Lj5g3v1004330, Lj1g3v0130080, Lj2g3v1351600, Lj1g3v0395750, Lj0g3v0004069, Lj0g3v0258519, Lj1g3v2979160, Lj4g3v3113430, Lj3g3v0786220, Lj4g3v0668120, Lj2g3v2772310, Lj4g3v2400990, Lj3g3v3376510, Lj0g3v0015419,
Lj2g3v1728770, Lj5g3v0552230, Lj1g3v2035220, Lj0g3v0246569, Lj0g3v0266159, Lj3g3v0965680, Lj2g3v0636780, Lj1g3v5062710, Lj3g3v2908680, Lj6g3v1984500, Lj6g3v1318330, Lj0g3v0088369, Lj3g3v1834170, Lj1g3v3329600, Lj0g3v0152569, Lj6g3v1303010, Lj1g3v2216400, Lj3g3v2948650, Lj4g3v1047790, Lj6g3v0925590, Lj2g3v0635620, Lj6g3v1919360, Lj1g3v4141670, Lj5g3v0433700, Lj4g3v1881440,
Lj2g3v0992530, Lj1g3v4382270, Lj3g3v2576000, Lj6g3v2019710, Lj2g3v1549980, Lj3g3v2402900, Lj0g3v0254079, Lj0g3v0003499, Lj1g3v2533790, Lj2g3v1109510, Lj6g3v1719540, Lj3g3v2309720, Lj1g3v4317650, Lj0g3v0219159, Lj0g3v0185919, Lj0g3v0098529, Lj3g3v0429360, Lj2g3v1349420, Lj5g3v1530130, Lj0g3v0239409, Lj1g3v1183350, Lj1g3v2172880, Lj3g3v1876050, Lj3g3v2660950, Lj0g3v0251069,
Lj0g3v0287879, Lj4g3v1212300, Lj0g3v0182379, Lj5g3v0085050, Lj3g3v3440310, Lj0g3v0143299, Lj2g3v1192980, Lj1g3v4954990, Lj1g3v0415980, Lj3g3v3724410, Lj0g3v0085699, Lj3g3v1038840, Lj3g3v2901830, Lj2g3v0690110, Lj4g3v1388990, Lj2g3v1981820, Lj0g3v0076129, Lj2g3v0716010, Lj5g3v1463390, Lj6g3v0637370, Lj0g3v0063479, Lj1g3v0064740, Lj2g3v1105230, Lj1g3v2068680, Lj4g3v3015250,
Lj3g3v2723930, Lj0g3v0233689, Lj5g3v0681170, Lj5g3v0391470, Lj1g3v1386430, Lj2g3v3073980, Lj0g3v0242199, Lj1g3v3354240, Lj2g3v0104760, Lj0g3v0018169, Lj1g3v3137760, Lj0g3v0085749, Lj0g3v0078259, Lj6g3v0927840, Lj2g3v1022320, Lj2g3v1294210, Lj0g3v0120549, Ljchlorog3v0000230, Lj1g3v3438870, Lj3g3v0462000, Lj0g3v0260219, Lj2g3v1980800, Lj2g3v0724290, Lj0g3v0194389, Lj1g3v4647650,
Lj0g3v0159409, Lj4g3v0448910, Lj1g3v4226840, Lj6g3v0469650, Lj4g3v1561650, Lj6g3v0156140, Lj5g3v0843440, Lj0g3v0015219, Lj2g3v3339470, Lj6g3v1586640, Lj0g3v0275779, Lj1g3v4830650, Lj0g3v0234649, Lj0g3v0205559, Lj5g3v2182140, Lj5g3v0614470, Lj0g3v0206799, Lj0g3v0262279, Lj1g3v3690320, Lj0g3v0045639, Lj0g3v0278039, Lj1g3v3101560, Lj2g3v3021750, Lj1g3v4516150, Lj4g3v0338100,
Lj3g3v0300700, Lj1g3v4763720, Lj0g3v0073219, Lj0g3v0248559, Lj0g3v0258259, Lj3g3v1036630, Lj1g3v2183120, Lj4g3v2785740, Lj0g3v0117759, Lj0g3v0284399, Lj0g3v0225449, Lj5g3v2030890, Lj3g3v3513730, Lj2g3v1468330, Lj3g3v2095960, Lj3g3v0948340, Ljmitog3v0000100, Lj3g3v2315250, Lj1g3v3023910, Lj5g3v1696790, Lj3g3v3165180, Lj6g3v1018240, Lj5g3v0144450, Lj0g3v0249909, Lj2g3v1172450,
Lj1g3v5034450, Lj2g3v1280030, Lj6g3v0390140, Lj0g3v0179459, Lj0g3v0090659, Lj4g3v1635340, Lj0g3v0221129, Lj0g3v0186799, Lj0g3v0269799, Lj3g3v1475760, Lj3g3v1440180, Lj3g3v2213630, Lj2g3v1455080, Lj0g3v0165609, Lj6g3v1904470, Lj2g3v2000300.3, Lj3g3v0460950, Lj1g3v3642130, Lj2g3v0092570, Lj0g3v0256389, Lj5g3v1959100, Lj4g3v2172760, Lj1g3v4446850, Lj6g3v0216960, Lj0g3v0255209,
Lj0g3v0211339, Lj0g3v0178079, Lj4g3v1614530, Lj0g3v0072279, Lj1g3v4764550, Lj3g3v1993780, Lj4g3v0450030, Lj0g3v0159069, Lj0g3v0014779, Lj0g3v0145769, Lj0g3v0134279, Lj1g3v0117760, Lj1g3v1841230, Lj1g3v4764650, Lj5g3v1208240, Lj2g3v3339610, Lj1g3v0234310, Lj2g3v1718710, Lj0g3v0252909, Lj1g3v1030050, Lj6g3v1953890, Lj4g3v1453020, Lj1g3v4467980, Lj1g3v4565090, Lj6g3v0920590,
Lj0g3v0071109, Lj0g3v0175019, Lj0g3v0168329, Lj0g3v0260639, Lj1g3v3137690, Lj4g3v0014190, Lj1g3v4082110, Lj2g3v0632840, Lj1g3v4479130, Lj3g3v0002070, Lj6g3v1887890, Lj0g3v0240509, Lj1g3v2471270, Lj0g3v0259339, Lj1g3v3964500, Lj2g3v1414980, Lj1g3v3580650, Lj2g3v1349390, Lj3g3v3213260, Lj1g3v3381020, Lj0g3v0111559, Lj1g3v4093200, Lj5g3v0508130, Lj1g3v3182430, Lj3g3v1475650,
Lj1g3v0726940, Lj1g3v3975540, Lj1g3v4578350, Lj1g3v3641810, Lj0g3v0060179, Lj3g3v3776570, Lj1g3v4955530, Lj6g3v1055600, Lj5g3v2058570, Lj0g3v0049049, Lj0g3v0262999, Lj4g3v2034050, Lj0g3v0279049, Lj4g3v2412540, Lj2g3v2414970, Lj4g3v0484460, Lj0g3v0227609, Lj1g3v2095810, Lj6g3v0635250, Lj0g3v0169039, Lj0g3v0255729, Lj2g3v2196580, Lj0g3v0203369, Lj1g3v2629790, Lj1g3v4819940,
Lj1g3v1821070, Lj5g3v1601860, Lj0g3v0267139, Lj2g3v3007470, Lj2g3v1659240, Lj3g3v0821320, Lj4g3v0816850, Lj6g3v1211770, Lj0g3v0070789, Lj0g3v0017789, Lj3g3v3006410, Lj5g3v1902670, Lj0g3v0250399, Lj4g3v0411580, Lj0g3v0174809, Lj0g3v0091119, Lj1g3v3444270, Lj0g3v0099329, Lj4g3v3113310, Lj0g3v0062269, Lj0g3v0117999, Lj1g3v3560240, Lj5g3v1600690, Lj4g3v2949960, Lj0g3v0102459,
Lj1g3v3381440, Lj4g3v2294440, Lj2g3v1391610, Lj2g3v0704930, Lj0g3v0009039, Lj4g3v2265240, Lj0g3v0115169, Lj5g3v0109880, Lj3g3v1146050, Lj0g3v0146749, Lj1g3v0968890, Lj1g3v1929090, Lj5g3v1925220, Lj0g3v0241379, Lj6g3v2079230, Lj1g3v0715590, Lj1g3v0261800, Lj1g3v0265420, Lj0g3v0131469, Lj6g3v1329780, Lj5g3v1050300, Lj5g3v2099590, Lj1g3v3103880, Lj1g3v4578700, Lj4g3v1475160,
Lj6g3v1444510, Lj1g3v0450120, Lj3g3v3668700, Lj1g3v2036760, Lj1g3v1090980, Lj0g3v0252439, Lj0g3v0252219, Lj0g3v0170379, Lj1g3v3529470, Lj0g3v0021849, Lj1g3v3075100, Lj3g3v0838300, Lj1g3v3317470, Lj0g3v0279979, Lj1g3v3343950, Lj0g3v0022709, Lj0g3v0236079, Lj1g3v0969940, Lj2g3v3188370, Lj0g3v0283139, Lj2g3v0914320, Lj3g3v2248300, Lj0g3v0257349, Lj3g3v2235770, Lj3g3v2693500,
Lj4g3v2401010, Lj0g3v0142459, Lj0g3v0228539, Lj3g3v2437580, Lj0g3v0119969, Lj2g3v0286850, Lj0g3v0209829, Lj2g3v2001780, Lj0g3v0194599, Lj0g3v0130159, Lj1g3v0489010, Lj6g3v1008110, Lj1g3v1218940, Lj2g3v3338870, Lj2g3v0663760, Lj6g3v0156110, Lj2g3v1979630, Lj6g3v0802160, Lj2g3v2088090, Lj5g3v0724710, Lj0g3v0184709, Lj3g3v0938210, Lj3g3v3523870, Lj3g3v2660880, Lj5g3v2045220,
Lj3g3v3639380, Lj5g3v1598510, Lj1g3v0037800, Lj5g3v0900810, Lj3g3v0938040, Lj0g3v0015249, Lj6g3v0958340, Lj5g3v1533440, Lj2g3v1848210, Lj4g3v1202110, Lj3g3v2982880, Lj5g3v2166110, Lj2g3v2002270, Lj4g3v1957760, Lj4g3v2775520, Lj3g3v0040850, Lj0g3v0154269, Lj4g3v2823340, Lj0g3v0234449, Lj2g3v0813210, Lj0g3v0000709, Lj4g3v0286160, Lj0g3v0130129, Lj0g3v0279229, Lj4g3v0336290,
Lj2g3v2083360, Lj1g3v0037730, Lj0g3v0192989, Lj1g3v4578600, Lj0g3v0253069, Lj0g3v0117209, Lj0g3v0090159, Lj0g3v0273239, Lj4g3v0450220, Lj5g3v0615560, Lj1g3v0250200, Lj2g3v1659550, Lj1g3v1650110, Lj0g3v0077179, Lj0g3v0165369, Lj0g3v0219799, Lj2g3v1415000, Lj0g3v0152589, Lj0g3v0165789, Lj0g3v0280589, Lj0g3v0105239, Lj0g3v0252419, Lj0g3v0103039, Lj0g3v0260699, Lj0g3v0152899,
Lj0g3v0139079, Lj1g3v0114290, Lj0g3v0221749, Lj0g3v0150149, Lj0g3v0186729, Lj1g3v1815360, Lj3g3v3236620, Lj0g3v0126599, Lj3g3v0290550, Lj0g3v0245109, Lj1g3v2941930, Lj0g3v0239349, Lj2g3v0061790, Lj1g3v0114040, Lj1g3v3981490, Lj4g3v2578300, Lj3g3v3752290, Lj3g3v2027160, Lj0g3v0125179, Lj0g3v0251609, Lj4g3v1881600, Lj3g3v2809340, Lj6g3v1048870, Lj4g3v2139640, Lj0g3v0090009,
Lj5g3v1129640, Lj2g3v2087880, Lj2g3v3070850.3, Lj1g3v3254650, Lj3g3v0614850, Lj2g3v3106060, Lj2g3v2614060, Lj0g3v0259429, Lj4g3v2990080, Lj1g3v1363360, Lj2g3v1014350, Lj1g3v2011920, Lj0g3v0093229, Lj0g3v0212909, Lj1g3v3833920, Lj1g3v0385580, Lj4g3v2604270, Lj6g3v1879990, Lj1g3v2631950, Lj2g3v2794530, Lj0g3v0117319, Lj0g3v0134079, Lj3g3v1790370, Lj0g3v0086719, Lj3g3v0512970,
Lj3g3v2172550, Lj4g3v3114870, Lj1g3v0749130, Lj1g3v4691500, Lj1g3v2418700, Lj2g3v1201280, Lj1g3v2838080, Lj5g3v1631060, Lj3g3v3613630, Lj0g3v0240009, Lj1g3v0052510, Lj1g3v3021120, Lj5g3v0998790, Lj0g3v0187589, Lj3g3v0807730, Lj6g3v1874660, Lj6g3v1951740, Lj4g3v1881610, Lj0g3v0192739, Lj4g3v1291640, Lj2g3v1092890, Lj0g3v0145779, Lj4g3v1287370, Lj1g3v0001080, Lj3g3v1403890,
Lj2g3v1988680, Lj5g3v1498230, Lj0g3v0122579, Lj1g3v1818790, Lj1g3v2627530, Lj3g3v2809150, Lj0g3v0275129, Lj1g3v0605020, Lj0g3v0287869, Lj3g3v0681720, Lj1g3v1786410, Lj0g3v0112299, Lj0g3v0020109, Lj0g3v0048639, Lj4g3v1983270, Lj0g3v0085309, Lj2g3v3133960, Lj6g3v1329790, Lj3g3v0397410, Lj0g3v0227209, Lj0g3v0018699, Lj5g3v0626730, Lj3g3v3119800, Lj0g3v0163259, Lj3g3v1112980,
Lj0g3v0037569, Lj2g3v3249980, Lj1g3v3075110, Lj5g3v0724690, Lj5g3v1201280, Lj1g3v0814990, Lj0g3v0276819, Lj3g3v3188570, Lj4g3v0151530, Lj2g3v1729170, Lj5g3v1204430, Lj4g3v0109380, Lj0g3v0199139, Lj6g3v0097490, Lj0g3v0046849, Lj0g3v0180809, Lj0g3v0083439, Lj3g3v0821250, Lj3g3v0381630, Lj1g3v3390040, Lj3g3v3752300, Lj5g3v2240990, Lj5g3v0670170, Lj3g3v1421870, Lj1g3v2313130,
Lj0g3v0122869, Lj0g3v0227319, Lj0g3v0182389, Lj1g3v4251210, Lj4g3v0510200, Lj5g3v0108640, Lj6g3v1966510, Lj0g3v0260679, Lj0g3v0133309, Lj5g3v0473550, Lj5g3v1174350, Lj0g3v0198649, Lj0g3v0074849, Lj3g3v1993880, Lj0g3v0210649, Lj6g3v0144920, Lj5g3v0091590, Lj0g3v0247879, Lj1g3v1562450, Lj1g3v1479520, Lj0g3v0092139, Lj1g3v1966210, Lj3g3v3430130, Lj1g3v4919990, Lj0g3v0020899,
Lj1g3v1363330, Lj0g3v0284439, Lj5g3v2045250, Lj0g3v0070119, Lj1g3v4419790, Lj6g3v0635270, Lj1g3v2295230, Lj3g3v3557040, Lj1g3v3858550, Lj4g3v0975470, Lj0g3v0199739, Lj5g3v1887300, Lj0g3v0061479, Lj5g3v1670370, Lj4g3v2035060, Lj5g3v2302850, Lj0g3v0140099, Lj3g3v0513030, Lj3g3v3236540, Lj0g3v0064139, Lj3g3v0428720, Lj1g3v4528740, Lj0g3v0097489, Lj1g3v2533780, Lj1g3v1930210,
Lj1g3v4615500, Lj2g3v1277780, Lj0g3v0218289, Lj3g3v2318160, Lj0g3v0283639, Lj4g3v1615840, Lj4g3v2120370, Lj0g3v0132939, Lj4g3v0486330, Lj4g3v2016210, Lj1g3v4862880, Lj4g3v1217130, Lj5g3v1003580, Lj3g3v2314130, Lj3g3v3119730, Lj2g3v1533010, Lj2g3v2380090, Lj0g3v0132199, Lj0g3v0206179, Lj0g3v0163549, Lj4g3v2214970, Lj1g3v0116370, Lj5g3v1015190, Lj3g3v0477970, Lj5g3v1807010,
Lj0g3v0255739, Lj3g3v3500170, Lj0g3v0170189, Lj3g3v3639900, Lj1g3v2052960, Lj0g3v0083929, Lj0g3v0035229, Lj4g3v2693610, Lj1g3v4590850, Lj2g3v1509450, Lj3g3v2553400, Lj0g3v0121339, Lj4g3v1476170, Lj0g3v0212319, Lj2g3v0000080, Lj5g3v2241100, Lj4g3v2367340, Lj0g3v0278829, Lj0g3v0011119, Lj0g3v0176919, Lj1g3v2611320, Lj3g3v2995590, Lj3g3v3235440, Lj0g3v0125829, Lj3g3v0965770,
Lj5g3v0615290, Lj4g3v3113990, Lj0g3v0282149, Lj0g3v0119529, Lj0g3v0273579, Lj0g3v0216959, Lj3g3v1906610, Lj3g3v3026770, Lj4g3v0560870, Lj1g3v1584660, Lj5g3v1415270, Lj1g3v4931740, Lj5g3v0035400, Lj3g3v0160730, Lj4g3v2789200, Lj1g3v4728920, Lj0g3v0010139, Lj2g3v0044800, Lj0g3v0023799, Lj1g3v1363320, Lj5g3v1314570, Lj3g3v3082400, Lj0g3v0000869, Lj2g3v1069410, Lj6g3v0000190,
Lj0g3v0082089, Lj0g3v0204269, Lj0g3v0160899, Lj4g3v0244000, Lj0g3v0015169, Lj3g3v2928420, Lj2g3v1252740, Lj1g3v4516060, Lj0g3v0086329, Lj0g3v0279009, Lj0g3v0287259, Lj5g3v0483790, Lj1g3v0415250, Lj4g3v1560480, Lj0g3v0078159, Lj0g3v0107579, Lj0g3v0284489, Lj2g3v3337550, Lj4g3v0620150, Lj4g3v3093890, Lj0g3v0200799, Lj3g3v2989270, Lj1g3v3438890, Lj4g3v2021700, Lj1g3v4081820,
Lj6g3v2017500, Lj5g3v1772510, Lj2g3v1550280, Lj3g3v1101600, Lj4g3v2214810, Lj0g3v0286999, Lj0g3v0019889, Lj5g3v2058550, Lj4g3v1202210, Lj3g3v1113480, Lj0g3v0092989, Lj5g3v1872900, Lj0g3v0099149, Lj1g3v4690450, Lj1g3v4591150, Lj4g3v0451200, Lj1g3v4864260, Lj5g3v1358280, Lj0g3v0047239, Lj0g3v0043689, Lj0g3v0077869, Lj0g3v0207239, Lj4g3v1513600, Lj1g3v3074090, Lj0g3v0133269,
Lj1g3v3974840, Lj0g3v0097889, Lj2g3v0039400, Lj0g3v0001889, Lj3g3v3006190, Lj0g3v0169669, Lj1g3v3024050, Lj0g3v0274389, Lj1g3v4156050, Lj0g3v0074019, Lj2g3v2314850, Lj6g3v2255730, Lj3g3v1378280, Lj5g3v0841110, Lj5g3v0107100, Lj4g3v0758310, Lj2g3v3318820, Lj2g3v0690410, Lj4g3v1880210, Lj0g3v0228039, Lj1g3v3354490, Lj0g3v0205479, Lj0g3v0013029, Lj0g3v0007429, Lj4g3v2578200,
Lj3g3v0512940, Lj0g3v0245009, Lj6g3v0886390, Lj3g3v1906490, Lj3g3v2453400, Lj0g3v0247899, Lj0g3v0079409, Lj4g3v2882010, Lj3g3v0927100, Lj0g3v0250839, Lj1g3v2039850, Lj6g3v1915630, Lj3g3v1048900, Lj1g3v4047390, Lj0g3v0237729, Lj4g3v0450180, Lj0g3v0147989, Lj4g3v0961100, Lj0g3v0267089, Lj6g3v1175080, Lj3g3v0235100, Lj5g3v0962710, Lj0g3v0008069, Lj1g3v0536860, Lj6g3v0437230,
Lj1g3v4317690, Lj4g3v2692450, Lj2g3v1550510, Lj5g3v1794660, Lj0g3v0103149, Lj5g3v0085080, Lj1g3v1363270, Lj1g3v2923130, Lj0g3v0165399, Lj0g3v0209059, Lj3g3v1957930, Lj1g3v3329450, Lj4g3v0913480, Lj3g3v3690020, Lj6g3v1693750, Lj0g3v0188439, Lj2g3v2017570, Lj4g3v3113220, Lj2g3v0704950, Lj1g3v0411240, Lj0g3v0151939, Lj3g3v3315960, Lj0g3v0196349, Lj3g3v3513510, Lj1g3v2742300,
Lj4g3v0769750, Lj0g3v0040429, Lj3g3v3235430, Lj6g3v0933470, Lj0g3v0009879, Lj4g3v0473240, Lj3g3v1113540, Lj3g3v3033170, Lj2g3v1828590, Lj4g3v0586770, Lj2g3v1980810, Lj1g3v1502580, Lj3g3v2477630, Lj0g3v0034829, Lj1g3v2996680, Lj1g3v1527480, Lj0g3v0112479, Lj1g3v3023900, Lj1g3v3329240, Lj1g3v4549030, Lj0g3v0045699, Lj3g3v2054440, Lj0g3v0229509, Lj2g3v1483000, Lj0g3v0112189,
Lj6g3v1692670, Lj0g3v0139689, Lj0g3v0020739, Lj5g3v2057410, Lj2g3v0621740, Lj0g3v0171459, Lj1g3v4288890, Lj1g3v4141650, Lj6g3v2080290, Lj5g3v0539820, Lj1g3v1134010, Lj0g3v0253159, Lj2g3v1587490, Lj1g3v4093370, Lj4g3v0268700, Lj1g3v0162500, Lj0g3v0106289, Lj0g3v0066239, Lj6g3v1382430, Lj1g3v1811200, Lj3g3v0509630, Lj3g3v1393700, Lj6g3v1879900, Lj5g3v1692570, Lj6g3v1318560,
Lj2g3v2084440, Lj5g3v0552250, Lj1g3v2292800, Lj1g3v2296400, Lj1g3v2809170, Lj2g3v0782640, Lj4g3v1784870, Lj1g3v4920000, Lj1g3v3768300, Lj5g3v0657030, Lj0g3v0065519, Lj2g3v0227060, Lj0g3v0263869, Lj1g3v4830340, Lj4g3v0445460, Lj0g3v0156849, Lj0g3v0136809, Lj3g3v0807680, Lj0g3v0119089, Lj1g3v0487830, Lj1g3v3904250, Lj2g3v0632110, Lj4g3v0423050, Lj0g3v0260329, Lj0g3v0274989,
Lj1g3v4764560, Lj4g3v3014380, Lj1g3v0627640, Lj6g3v0391170, Lj0g3v0099909, Lj2g3v1561960, Lj3g3v3375940, Lj0g3v0203779, Lj1g3v4081990, Lj1g3v2626020, Lj1g3v4515560, Lj2g3v1192990, Lj0g3v0060599, Lj5g3v1853490, Lj1g3v3964540, Lj0g3v0227479, Lj0g3v0235289, Lj4g3v0706600, Lj1g3v3116640, Lj2g3v2902470, Lj5g3v1014550, Lj6g3v1985680, Lj0g3v0099089, Lj0g3v0018159, Lj1g3v0841190,
Lj0g3v0205899, Lj0g3v0167779, Lj0g3v0143609, Lj0g3v0200689, Lj0g3v0070319, Lj0g3v0155979, Lj5g3v1600720, Lj4g3v3115120, Lj5g3v0069840, Lj3g3v2385550, Lj1g3v2807690, Lj0g3v0159109, Lj0g3v0057259, Lj0g3v0012659, Lj0g3v0047219, Lj2g3v2475540, Lj1g3v3316250, Lj0g3v0176089, Lj0g3v0108379, Lj0g3v0255549, Lj1g3v0281610, Lj4g3v1333630, Lj1g3v2051940, Lj6g3v1753180, Lj4g3v2139460,
Lj2g3v0561110, Lj6g3v0043610, Lj3g3v3747860, Lj6g3v0781000, Lj4g3v2092580, Lj5g3v1359430, Lj1g3v4693100, Lj1g3v3754960, Lj3g3v2693170, Lj0g3v0101969, Lj5g3v2057370, Lj0g3v0223819, Lj6g3v0792040, Lj4g3v1330680, Lj1g3v3382480, Lj1g3v0764320, Lj6g3v2275150, Lj1g3v1289060, Lj1g3v0410130, Lj6g3v0528550, Lj3g3v2577170, Lj1g3v4551330, Lj5g3v1551040, Lj3g3v1113490, Lj0g3v0194879,
Lj1g3v1386650, Lj2g3v1080750, Lj2g3v3007330, Lj3g3v0427300, Lj3g3v2995700, Lj1g3v2941910, Lj0g3v0094439, Lj1g3v0640830, Lj6g3v0704490, Lj3g3v2737430, Lj0g3v0103409, Lj0g3v0154869, Lj0g3v0093539, Lj2g3v3184280, Lj2g3v1022980, Lj0g3v0084689, Lj0g3v0124669, Lj4g3v0744850, Lj5g3v2088260, Lj3g3v2993450, Lj0g3v0225649, Lj1g3v1785750, Lj6g3v1226310, Lj6g3v1879950, Lj0g3v0236609,
Lj0g3v0228429, Lj0g3v0276639, Lj0g3v0201169, Lj5g3v1532250, Lj1g3v2095830, Lj5g3v1759370, Lj0g3v0085259, Lj0g3v0267429, Lj0g3v0207079, Lj4g3v2412630, Lj0g3v0240259, Lj3g3v3337460, Lj2g3v1659640, Lj0g3v0266889, Lj1g3v1548800, Lj1g3v2922670, Lj0g3v0097549, Lj0g3v0012589, Lj6g3v1077220, Lj2g3v2124460, Lj1g3v1479430, Lj0g3v0174199, Lj0g3v0213369, Lj3g3v2320660, Lj2g3v1019820,
Lj1g3v2127320, Lj6g3v1944140, Lj4g3v0510290, Lj0g3v0045179, Lj6g3v2218290, Lj1g3v1091410, Lj1g3v3834070, Lj1g3v0330920, Lj0g3v0179329, Lj5g3v1697080, Lj0g3v0085939, Lj3g3v2210360, Lj2g3v1536330, Lj0g3v0267289, Lj5g3v2012400, Lj5g3v1999150, Lj0g3v0162679, Lj4g3v0962260, Lj1g3v4170190, Lj0g3v0259589, Lj3g3v2039890, Lj4g3v0340980, Lj0g3v0194109, Lj0g3v0161499, Lj6g3v1089070,
Lj0g3v0270219, Lj3g3v2722640, Lj2g3v3164190, Lj1g3v1686650, Lj1g3v2611650, Lj1g3v4717450, Lj0g3v0140869, Lj1g3v4807580, Lj4g3v0120400, Lj0g3v0251129, Lj4g3v2373740, Lj2g3v1729150, Lj0g3v0195819, Lj4g3v0320550, Lj0g3v0147659, Lj6g3v0609650, Lj2g3v1415210, Lj4g3v2858500, Lj0g3v0171829, Lj3g3v0478070, Lj2g3v1389210, Lj1g3v5060450, Lj6g3v1604040, Lj5g3v2166260, Lj1g3v0695060,
Lj0g3v0136239, Lj0g3v0134659, Lj2g3v0741950, Lj0g3v0079099, Lj2g3v2624110, Lj4g3v0865400, Lj2g3v3337770, Lj1g3v3835710, Lj0g3v0073239, Lj4g3v2978990, Lj1g3v3740590, Lj2g3v2017520, Lj1g3v4528360, Lj2g3v1873580, Lj0g3v0068019, Lj0g3v0117429, Lj0g3v0036629, Lj1g3v4317520, Lj0g3v0141709, Lj1g3v3976130, Lj3g3v2315340, Lj0g3v0228269, Lj2g3v1647710, Lj2g3v1549780, Lj6g3v1946230,
Lj0g3v0072319, Lj1g3v4918760, Lj2g3v0571400, Lj5g3v2258280, Lj0g3v0177009, Lj4g3v2436030, Lj4g3v1500420, Lj0g3v0147979, Lj5g3v0196790, Lj0g3v0263659, Lj4g3v2136030, Lj2g3v2002110, Lj6g3v0528300, Lj1g3v0415910, Lj5g3v0255590, Lj3g3v3527210, Lj0g3v0106559, Lj1g3v4552370, Lj4g3v0445500, Lj1g3v4080590, Lj6g3v0962610, Lj4g3v3044950, Lj2g3v0691420, Lj0g3v0074179, Lj0g3v0037319,
Lj0g3v0251369, Lj2g3v2828840, Lj0g3v0096419, Lj1g3v2534940, Lj4g3v2858450, Lj2g3v1499280, Lj5g3v1696960, Lj6g3v1880200, Lj4g3v2821280, Lj3g3v2887210, Lj1g3v2983430, Lj4g3v0254360, Lj1g3v0295740, Lj0g3v0283539, Lj0g3v0282329, Lj0g3v0134409, Lj3g3v2054310, Lj0g3v0258049, Lj4g3v1388230, Lj5g3v2179650, Lj3g3v2576310, Lj2g3v2532270, Lj2g3v2411410, Lj0g3v0121299, Lj6g3v1038740,
Lj2g3v3034030, Lj6g3v0927630, Lj6g3v2133230, Lj1g3v3847340, Lj1g3v3992560, Lj4g3v2704760, Lj5g3v1427710, Lj1g3v3330410, Lj4g3v1881450, Lj6g3v0392190, Lj3g3v3690120, Lj2g3v3413410, Lj5g3v0511070, Lj6g3v2158610, Lj2g3v0912040, Lj3g3v3069050, Lj0g3v0162699, Lj1g3v5020760, Lj0g3v0170119, Lj0g3v0212869, Lj0g3v0085559, Lj4g3v2871890, Lj6g3v1050190, Lj4g3v1477230, Lj5g3v1275050,
Lj1g3v4317500, Lj6g3v0528430, Lj1g3v0841690, Lj4g3v0449990, Lj0g3v0138519, Lj2g3v3318970, Lj0g3v0134199, Lj0g3v0201179, Lj0g3v0134269, Lj6g3v1088750, Lj0g3v0064779, Lj5g3v1223650, Lj1g3v2983450, Lj4g3v3015240, Lj2g3v2414780, Lj6g3v2082410, Lj1g3v3053790, Lj6g3v1382180, Lj2g3v1436910, Lj1g3v4647790, Lj2g3v1729060, Lj3g3v3776610, Lj1g3v2627590, Lj0g3v0225179, Lj3g3v1810490,
Lj6g3v0433950, Lj5g3v2258360, Lj2g3v0125120, Lj4g3v0473180, Lj2g3v0783700, Lj1g3v0052190, Lj3g3v2248240, Lj5g3v1796830, Lj0g3v0042189, Lj0g3v0238689, Lj6g3v0389080.2, Lj0g3v0202579, Lj3g3v3678730, Lj3g3v2910790, Lj1g3v0416200, Lj0g3v0068489, Lj0g3v0114629, Lj1g3v4763960, Lj2g3v0287000, Lj0g3v0177219, Lj1g3v0295880, Lj2g3v1196600, Lj6g3v1629850, Lj2g3v2557950, Lj2g3v3303520,
Lj4g3v3014580, Lj1g3v1779020.4, Lj1g3v4226690, Lj0g3v0176079, Lj2g3v1415370, Lj1g3v3354040, Lj2g3v1984410, Lj3g3v1261030, Lj1g3v4727870, Lj2g3v1984380, Lj2g3v2771280, Lj1g3v3580520, Lj1g3v0984190, Lj1g3v0129820, Lj0g3v0122969, Lj3g3v0807700, Lj0g3v0171469, Lj1g3v3975270.2, Lj4g3v1073460, Lj2g3v3188460, Lj6g3v0857960, Lj5g3v2242480, Lj0g3v0031929, Lj0g3v0091789, Lj1g3v2626030,
Lj1g3v3354430, Lj0g3v0124009, Lj1g3v2807720, Lj0g3v0200269, Lj4g3v2704640, Lj0g3v0016819, Lj5g3v0975270, Lj6g3v0156010, Lj5g3v0875600, Lj0g3v0009739, Lj3g3v0472290, Lj1g3v4528680, Lj1g3v2394310, Lj4g3v1329620, Lj5g3v0724410, Lj0g3v0048789, Lj4g3v2605850, Lj0g3v0205869, Lj6g3v2082570, Lj1g3v2093280, Lj1g3v0128880, Lj1g3v2766530, Lj4g3v1389200, Lj2g3v3337780, Lj4g3v2400680,
Lj0g3v0163539, Lj3g3v0730230, Lj3g3v0429290, Lj0g3v0188329, Lj4g3v2604450, Lj4g3v2269800, Lj5g3v0404800, Lj6g3v1872560, Lj0g3v0071439, Lj4g3v0149360, Lj0g3v0172279, Lj0g3v0090639, Lj3g3v0807670, Lj2g3v3055310, Lj0g3v0147709, Lj0g3v0241009, Lj2g3v0777050, Lj1g3v1648870, Lj0g3v0170219, Lj5g3v1697380, Lj4g3v0654270, Lj1g3v3244560, Lj0g3v0057949, Lj4g3v1598230, Lj0g3v0254679,
Lj0g3v0125809, Lj6g3v1164010, Lj5g3v1117260, Lj5g3v0380110, Lj4g3v0793430, Lj2g3v0780530, Lj6g3v0937000, Lj3g3v1865960, Lj5g3v2257200, Lj1g3v0183010, Lj3g3v0513010, Lj5g3v1698930, Lj0g3v0043779

Regulon: Lj1g3v0409040 targets
